A KEGG organism pathway
Organism: Plectropomus leopardus (leopard coralgrouper) (Eukaryotes > Animals > Fishes > other Teleostei)
Derived from the reference map by orthology, which does not show that the pathway is active here.

Reaction sequence 1
1) Pyruvate + Thiamin diphosphate => 2-(alpha-Hydroxyethyl)thiamine diphosphate. Pyruvate + Thiamin diphosphate <=> 2-(alpha-Hydroxyethyl)thiamine diphosphate + CO2 (R00014, EC 1.2.4.1). Catalysed by pyruvate dehydrogenase E1 component subunit alpha: pdha1b (121939929), pdha1a (121952990); pyruvate dehydrogenase E1 component subunit beta: pdhb (121960233), 121964852.
2) 2-(alpha-Hydroxyethyl)thiamine diphosphate + Enzyme N6-(lipoyl)lysine <=> [Dihydrolipoyllysine-residue acetyltransferase] S-acetyldihydrolipoyllysine + Thiamin diphosphate (R03270, EC 1.2.4.1). Catalysed by pyruvate dehydrogenase E1 component subunit alpha: pdha1b, pdha1a; pyruvate dehydrogenase E1 component subunit beta: pdhb, 121964852.
3) [Dihydrolipoyllysine-residue acetyltransferase] S-acetyldihydrolipoyllysine => Acetyl-CoA + Enzyme N6-(dihydrolipoyl)lysine. Acetyl-CoA + Enzyme N6-(dihydrolipoyl)lysine <=> CoA + [Dihydrolipoyllysine-residue acetyltransferase] S-acetyldihydrolipoyllysine (R02569, EC 2.3.1.12). Catalysed by pyruvate dehydrogenase E2 component (dihydrolipoyllysine-residue acetyltransferase): dlat (121952390).
* Alternative to steps 1-3: Pyruvate => Acetyl-CoA. Pyruvate + CoA + NAD+ <=> Acetyl-CoA + CO2 + NADH + H+ (R00209, EC 1.2.1.104). Catalysed by pyruvate dehydrogenase E1 component subunit alpha: pdha1b, pdha1a; pyruvate dehydrogenase E1 component subunit beta: pdhb, 121964852; dihydrolipoyl dehydrogenase: dld (121956883); pyruvate dehydrogenase E2 component (dihydrolipoyllysine-residue acetyltransferase): dlat.
4) Enzyme N6-(dihydrolipoyl)lysine <=> Enzyme N6-(lipoyl)lysine. Enzyme N6-(dihydrolipoyl)lysine + NAD+ <=> Enzyme N6-(lipoyl)lysine + NADH + H+ (R07618, EC 1.8.1.4). Catalysed by dihydrolipoyl dehydrogenase: dld.

Reaction sequence 2
1) Glycine + Lipoylprotein <=> [Protein]-S8-aminomethyldihydrolipoyllysine + CO2 (R03425, EC 1.4.4.2). Catalysed by glycine cleavage system P protein (glycine dehydrogenase): gldc (121944847).
2) [Protein]-S8-aminomethyldihydrolipoyllysine + Tetrahydrofolate <=> Dihydrolipoylprotein + 5,10-Methylenetetrahydrofolate + Ammonia (R04125, EC 2.1.2.10). Catalysed by glycine cleavage system T protein (aminomethyltransferase): amt (121946991).
3) Dihydrolipoylprotein <=> Lipoylprotein. Dihydrolipoylprotein + NAD+ <=> Lipoylprotein + NADH + H+ (R03815, EC 1.8.1.4). Catalysed by dihydrolipoyl dehydrogenase: dld.
4) From the substrate of step 2: Glycine + Tetrahydrofolate => Ammonia + 5,10-Methylenetetrahydrofolate. Glycine + Tetrahydrofolate + NAD+ <=> 5,10-Methylenetetrahydrofolate + Ammonia + CO2 + NADH + H+ (R01221, EC 1.4.1.27). Catalysed by glycine cleavage system P protein (glycine dehydrogenase): gldc; dihydrolipoyl dehydrogenase: dld; glycine cleavage system T protein (aminomethyltransferase): amt; glycine cleavage system H protein: gcshb (121944525), 121950673.

Reaction sequence 3
1) Octanoyl-[acp] => [Glycine cleavage system H]-N6-octanoyl-L-lysine. Octanoyl-[acp] + Glycine cleavage system H <=> [Glycine cleavage system H]-N6-octanoyl-L-lysine + Acyl-carrier protein (R12428, EC 2.3.1.181). Catalysed by lipoyl(octanoyl) transferase 2: lipt2 (121964418).
2) [Glycine cleavage system H]-N6-octanoyl-L-lysine => Dihydrolipoylprotein. [Glycine cleavage system H]-N6-octanoyl-L-lysine + [Fe-S] cluster scaffold protein carrying a [4Fe-4S]2+ cluster + 2 S-Adenosyl-L-methionine + 2 Reduced [2Fe-2S] ferredoxin + 8 H+ <=> Dihydrolipoylprotein + [Fe-S] cluster scaffold protein + 2 Hydrogen sulfide + 4 Fe2+ + 2 L-Methionine + 2 5'-Deoxyadenosine + 2 Oxidized [2Fe-2S] ferredoxin (R12424, EC 2.8.1.8). Catalysed by lipoyl synthase: lias (121942155).
3) Dihydrolipoylprotein => Enzyme N6-(dihydrolipoyl)lysine. Dihydrolipoylprotein + Lipoyl-carrier protein E2 <=> Glycine cleavage system H + Enzyme N6-(dihydrolipoyl)lysine (R12432, EC 2.3.1.204). Catalysed by lipoyltransferase 1: lipt1 (121938378).

Reaction sequence 4
1) Octanoyl-[acp] => [Lipoyl-carrier protein E2]-N6-octanoyl-L-lysine. Octanoyl-[acp] + Lipoyl-carrier protein E2 <=> [Lipoyl-carrier protein E2]-N6-octanoyl-L-lysine + Acyl-carrier protein (R12427, EC 2.3.1.181). Catalysed by lipoyltransferase 1: lipt1.
2) [Lipoyl-carrier protein E2]-N6-octanoyl-L-lysine => Enzyme N6-(dihydrolipoyl)lysine. [Lipoyl-carrier protein E2]-N6-octanoyl-L-lysine + [Fe-S] cluster scaffold protein carrying a [4Fe-4S]2+ cluster + 2 S-Adenosyl-L-methionine + 2 Reduced [2Fe-2S] ferredoxin + 8 H+ <=> Enzyme N6-(dihydrolipoyl)lysine + [Fe-S] cluster scaffold protein + 2 Hydrogen sulfide + 4 Fe2+ + 2 L-Methionine + 2 5'-Deoxyadenosine + 2 Oxidized [2Fe-2S] ferredoxin (R12423, EC 2.8.1.8). Catalysed by lipoyl synthase: lias.
3) From the substrate of step 1: Octanoyl-[acp] => [Glycine cleavage system H]-N6-octanoyl-L-lysine. Reaction R12428 (lipt2), as in step 1 of reaction sequence 3.
4) [Glycine cleavage system H]-N6-octanoyl-L-lysine => Dihydrolipoylprotein. Reaction R12424 (lias), as in step 2 of reaction sequence 3.

Further reactions
* Links Enzyme N6-(dihydrolipoyl)lysine + 2-Methylpropanoyl-CoA and [Dihydrolipoyllysine-residue (2-methylpropanoyl)transferase] S-(2-methylpropanoyl)dihydrolipoyllysine. 2-Methylpropanoyl-CoA + Enzyme N6-(dihydrolipoyl)lysine <=> CoA + [Dihydrolipoyllysine-residue (2-methylpropanoyl)transferase] S-(2-methylpropanoyl)dihydrolipoyllysine (R02662, EC 2.3.1.168). Catalysed by 2-oxoisovalerate dehydrogenase E2 component (dihydrolipoyl transacylase): dbt (121941353).
* Links Enzyme N6-(dihydrolipoyl)lysine + (S)-2-Methylbutanoyl-CoA and [Dihydrolipoyllysine-residue (2-methylpropanoyl)transferase] S-(2-methylbutanoyl)dihydrolipoyllysine. (S)-2-Methylbutanoyl-CoA + Enzyme N6-(dihydrolipoyl)lysine <=> CoA + [Dihydrolipoyllysine-residue (2-methylpropanoyl)transferase] S-(2-methylbutanoyl)dihydrolipoyllysine (R03174, EC 2.3.1.168). Catalysed by 2-oxoisovalerate dehydrogenase E2 component (dihydrolipoyl transacylase): dbt.
* Links Enzyme N6-(dihydrolipoyl)lysine + 3-Methylbutanoyl-CoA and [Dihydrolipoyllysine-residue (2-methylpropanoyl)transferase] S-(3-methylbutanoyl)dihydrolipoyllysine. 3-Methylbutanoyl-CoA + Enzyme N6-(dihydrolipoyl)lysine <=> CoA + [Dihydrolipoyllysine-residue (2-methylpropanoyl)transferase] S-(3-methylbutanoyl)dihydrolipoyllysine (R04097, EC 2.3.1.168). Catalysed by 2-oxoisovalerate dehydrogenase E2 component (dihydrolipoyl transacylase): dbt.
* 2-Oxoglutarate + Thiamin diphosphate => 3-Carboxy-1-hydroxypropyl-ThPP. 2-Oxoglutarate + Thiamin diphosphate <=> 3-Carboxy-1-hydroxypropyl-ThPP + CO2 (R00621, EC 1.2.4.2). Catalysed by 2-oxoglutarate dehydrogenase E1 component: ogdhl (121954633).
* 3-Carboxy-1-hydroxypropyl-ThPP + Enzyme N6-(lipoyl)lysine <=> [Dihydrolipoyllysine-residue succinyltransferase] S-succinyldihydrolipoyllysine + Thiamin diphosphate (R03316, EC 1.2.4.2). Catalysed by 2-oxoglutarate dehydrogenase E1 component: ogdhl.
* Links Thiamin diphosphate + 3-Methyl-2-oxobutanoic acid and 2-Methyl-1-hydroxypropyl-ThPP. 3-Methyl-2-oxobutanoic acid + Thiamin diphosphate <=> 2-Methyl-1-hydroxypropyl-ThPP + CO2 (R07599, EC 1.2.4.4). Catalysed by 2-oxoisovalerate dehydrogenase E1 component subunit alpha: bckdha (121942890); 2-oxoisovalerate dehydrogenase E1 component subunit beta: bckdhb (121945840).
* Links 2-Methyl-1-hydroxypropyl-ThPP + Enzyme N6-(lipoyl)lysine and Thiamin diphosphate + [Dihydrolipoyllysine-residue (2-methylpropanoyl)transferase] S-(2-methylpropanoyl)dihydrolipoyllysine. 2-Methyl-1-hydroxypropyl-ThPP + Enzyme N6-(lipoyl)lysine <=> [Dihydrolipoyllysine-residue (2-methylpropanoyl)transferase] S-(2-methylpropanoyl)dihydrolipoyllysine + Thiamin diphosphate (R07600, EC 1.2.4.4). Catalysed by 2-oxoisovalerate dehydrogenase E1 component subunit alpha: bckdha; 2-oxoisovalerate dehydrogenase E1 component subunit beta: bckdhb.
* Links Thiamin diphosphate + 4-Methyl-2-oxopentanoate and 3-Methyl-1-hydroxybutyl-ThPP. 4-Methyl-2-oxopentanoate + Thiamin diphosphate <=> 3-Methyl-1-hydroxybutyl-ThPP + CO2 (R07601, EC 1.2.4.4). Catalysed by 2-oxoisovalerate dehydrogenase E1 component subunit alpha: bckdha; 2-oxoisovalerate dehydrogenase E1 component subunit beta: bckdhb.
* Links 3-Methyl-1-hydroxybutyl-ThPP + Enzyme N6-(lipoyl)lysine and Thiamin diphosphate + [Dihydrolipoyllysine-residue (2-methylpropanoyl)transferase] S-(3-methylbutanoyl)dihydrolipoyllysine. 3-Methyl-1-hydroxybutyl-ThPP + Enzyme N6-(lipoyl)lysine <=> [Dihydrolipoyllysine-residue (2-methylpropanoyl)transferase] S-(3-methylbutanoyl)dihydrolipoyllysine + Thiamin diphosphate (R07602, EC 1.2.4.4). Catalysed by 2-oxoisovalerate dehydrogenase E1 component subunit alpha: bckdha; 2-oxoisovalerate dehydrogenase E1 component subunit beta: bckdhb.
* Links Thiamin diphosphate + (S)-3-Methyl-2-oxopentanoic acid and 2-Methyl-1-hydroxybutyl-ThPP. (S)-3-Methyl-2-oxopentanoic acid + Thiamin diphosphate <=> 2-Methyl-1-hydroxybutyl-ThPP + CO2 (R07603, EC 1.2.4.4). Catalysed by 2-oxoisovalerate dehydrogenase E1 component subunit alpha: bckdha; 2-oxoisovalerate dehydrogenase E1 component subunit beta: bckdhb.
* Links 2-Methyl-1-hydroxybutyl-ThPP + Enzyme N6-(lipoyl)lysine and Thiamin diphosphate + [Dihydrolipoyllysine-residue (2-methylpropanoyl)transferase] S-(2-methylbutanoyl)dihydrolipoyllysine. 2-Methyl-1-hydroxybutyl-ThPP + Enzyme N6-(lipoyl)lysine <=> [Dihydrolipoyllysine-residue (2-methylpropanoyl)transferase] S-(2-methylbutanoyl)dihydrolipoyllysine + Thiamin diphosphate (R07604, EC 1.2.4.4). Catalysed by 2-oxoisovalerate dehydrogenase E1 component subunit alpha: bckdha; 2-oxoisovalerate dehydrogenase E1 component subunit beta: bckdhb.
* Thiamin diphosphate + 2-Oxoadipate => 4-Carboxy-1-hydroxybutyryl-ThPP. 2-Oxoadipate + Thiamin diphosphate <=> 4-Carboxy-1-hydroxybutyryl-ThPP + CO2 (R13166, EC 1.2.4.-). Catalysed by 2-oxoadipate dehydrogenase E1 component: dhtkd1 (121949834).
* 4-Carboxy-1-hydroxybutyryl-ThPP + Enzyme N6-(lipoyl)lysine <=> [Dihydrolipoyllysine-residue succinyltransferase] S-glutaryldihydrolipoyllysine + Thiamin diphosphate (R13167, EC 1.2.4.-). Catalysed by 2-oxoadipate dehydrogenase E1 component: dhtkd1.
* [Dihydrolipoyllysine-residue succinyltransferase] S-glutaryldihydrolipoyllysine => Enzyme N6-(dihydrolipoyl)lysine + Glutaryl-CoA. Glutaryl-CoA + Enzyme N6-(dihydrolipoyl)lysine <=> CoA + [Dihydrolipoyllysine-residue succinyltransferase] S-glutaryldihydrolipoyllysine (R02571, EC 2.3.1.61). Catalysed by 2-oxoglutarate dehydrogenase E2 component (dihydrolipoamide succinyltransferase): dlst (121953966), 121955220.
* [Dihydrolipoyllysine-residue succinyltransferase] S-succinyldihydrolipoyllysine => Succinyl-CoA + Enzyme N6-(dihydrolipoyl)lysine. Succinyl-CoA + Enzyme N6-(dihydrolipoyl)lysine <=> CoA + [Dihydrolipoyllysine-residue succinyltransferase] S-succinyldihydrolipoyllysine (R02570, EC 2.3.1.61). Catalysed by 2-oxoglutarate dehydrogenase E2 component (dihydrolipoamide succinyltransferase): dlst, 121955220.
* Lipoyl-AMP => Enzyme N6-(lipoyl)lysine. Lipoyl-AMP + Lipoyl-carrier protein E2 <=> Enzyme N6-(lipoyl)lysine + AMP (R12450). Catalysed by lipoyltransferase 1: lipt1.

The pathway described above: Lipoic acid metabolism - Plectropomus leopardus (leopard coralgrouper)
KEGG pathway plep00785
Class: Metabolism > Metabolism of cofactors and vitamins

Modules complete in this genome
* Glycine cleavage system (M00621)
* Pyruvate oxidation, pyruvate => acetyl-CoA (M00307)
* Lipoic acid biosynthesis, eukaryotes, octanoyl-ACP => dihydrolipoyl-H (M00882)
* Lipoic acid biosynthesis, animals and bacteria, octanoyl-ACP => dihydrolipoyl-H => dihydrolipoyl-E2 (M00883)
